Organism: Pelagovum pacificum. Proteins placed by automatic annotation (unreviewed entries).

Sub-pathway: D-glyceraldehyde 3-phosphate and glycerone phosphate from D-glucose
Step 2 of 4: glucose-6-phosphate isomerase (EC 5.3.1.9). Genes: pgi (FHY64_03145, A0A5C5GBX1)
  alpha-D-glucose 6-phosphate = beta-D-fructose 6-phosphate [RHEA:11816]
Step 4 of 4: fructose-bisphosphate aldolase (EC 4.1.2.13). Genes: FHY64_00225 (A0A5C5GAD1)
  beta-D-fructose 1,6-bisphosphate = D-glyceraldehyde 3-phosphate + dihydroxyacetone phosphate [RHEA:14729]

Sub-pathway: D-glyceraldehyde 3-phosphate from glycerone phosphate
Step 1 of 1: triose-phosphate isomerase (EC 5.3.1.1). Genes: FHY64_00240 (A0A5C5GAQ8), tpiA (FHY64_01465, A0A5C5GBW0)
  D-glyceraldehyde 3-phosphate = dihydroxyacetone phosphate [RHEA:18585]

Sub-pathway: pyruvate from D-glyceraldehyde 3-phosphate
Step 2 of 5: phosphoglycerate kinase (EC 2.7.2.3). Genes: pgk (FHY64_01320, A0A5C5GB38)
  (2R)-3-phosphoglycerate + ATP = (2R)-3-phospho-glyceroyl phosphate + ADP [RHEA:14801]
Step 3 of 5: phosphoglycerate mutase (2,3-diphosphoglycerate-dependent) (EC 5.4.2.11); phosphoglycerate mutase (2,3-diphosphoglycerate-independent) (EC 5.4.2.12). Genes: gpmI (FHY64_13450, A0A5C5GHG0)
  (2R)-2-phosphoglycerate = (2R)-3-phosphoglycerate [RHEA:15901]
Step 4 of 5: phosphopyruvate hydratase (EC 4.2.1.11). Genes: eno (FHY64_01695, A0A5C5GC01)
  (2R)-2-phosphoglycerate = phosphoenolpyruvate + H2O [RHEA:10164]
Step 5 of 5: pyruvate kinase (EC 2.7.1.40). Genes: pyk (FHY64_16540, A0A5C5GCC1)
  pyruvate + ATP = phosphoenolpyruvate + ADP + H(+) [RHEA:18157]

Not placed at a step:
Other members. Genes: FHY64_01310 (A0A5C5GHV6)

Pathway: glycolysis (carbohydrate degradation) in Pelagovum pacificum.
